Thiamine diphosphate biosynthesis in Azospirillum palustre

Class: Cofactor biosynthesis. Proteins placed by automatic annotation (unreviewed entries).

Sub-pathway: thiamine phosphate from 4-amino-2-methyl-5-diphosphomethylpyrimidine and 4-methyl-5-(2-phosphoethyl)-thiazole
Step 1 of 1: thiamine phosphate synthase (EC 2.5.1.3). Genes: thiE (CRT60_30900, A0A2B8B945)
  2-(2-carboxy-4-methylthiazol-5-yl)ethyl phosphate + 4-amino-2-methyl-5-(diphosphooxymethyl)pyrimidine + 2 H(+) = thiamine phosphate + CO2 + diphosphate [RHEA:47848]
  2-[(2R,5Z)-2-carboxy-4-methylthiazol-5(2H)-ylidene]ethyl phosphate + 4-amino-2-methyl-5-(diphosphooxymethyl)pyrimidine + 2 H(+) = thiamine phosphate + CO2 + diphosphate [RHEA:47844]
  4-methyl-5-(2-phosphooxyethyl)-thiazole + 4-amino-2-methyl-5-(diphosphooxymethyl)pyrimidine + H(+) = thiamine phosphate + diphosphate [RHEA:22328]

Sub-pathway: thiamine diphosphate from thiamine phosphate
Step 1 of 1: thiamine-phosphate kinase (EC 2.7.4.16). Genes: thiL (CRT60_30580, A0A2B8B622)
  thiamine phosphate + ATP = thiamine diphosphate + ADP [RHEA:15913]

Not placed at a step:
Member: phosphomethylpyrimidine synthase (EC 4.1.99.17). Genes: thiC (CRT60_32600, A0A2B8BBA5)
  5-amino-1-(5-phospho-beta-D-ribosyl)imidazole + S-adenosyl-L-methionine = 4-amino-2-methyl-5-(phosphooxymethyl)pyrimidine + CO + 5'-deoxyadenosine + formate + L-methionine + 3 H(+) [RHEA:24840]
Member: thiazole synthase (EC 2.8.1.10). Genes: thiG (CRT60_32945, A0A2B8B9F8)
  [ThiS sulfur-carrier protein]-C-terminal-Gly-aminoethanethioate + 2-iminoacetate + 1-deoxy-D-xylulose 5-phosphate = [ThiS sulfur-carrier protein]-C-terminal Gly-Gly + 2-[(2R,5Z)-2-carboxy-4-methylthiazol-5(2H)-ylidene]ethyl phosphate + 2 H2O + H(+) [RHEA:26297]
Member: aminopyrimidine aminohydrolase (EC 3.5.99.2). Genes: tenA (CRT60_09460, A0A2B8BA17)
  4-amino-5-aminomethyl-2-methylpyrimidine + H2O = 4-amino-5-hydroxymethyl-2-methylpyrimidine + NH4(+) [RHEA:31799]
  thiamine + H2O = 5-(2-hydroxyethyl)-4-methylthiazole + 4-amino-5-hydroxymethyl-2-methylpyrimidine + H(+) [RHEA:17509]
Other members. Genes: thiO (CRT60_32955, A0A2B8BD27), thiD (CRT60_05035, A0A2B8BLB7)
